One subsystem of EMBL GEMs Kroppenstedtia eburnea DSM 45196, a genome-scale metabolic model of Kroppenstedtia eburnea DSM 45196: 23 reactions and 20 genes.
The model file names no subsystems; reactions are grouped by the subsystem or pathway that their identifiers have in BiGG, VMH, KEGG or MetaCyc, so a group may be only a fragment of its pathway.

1. 3-deoxy-D-arabino-heptulosonate 7-phosphate synthetase, EC 2.5.1.54
   D-Erythrose 4-phosphate + H2O + Phosphoenolpyruvate => 2-Dehydro-3-deoxy-D-arabino-heptonate 7-phosphate + Phosphate  (cytosol)
   Genes: WP_009709781.1 or WP_009709878.1

2. 3-dehydroquinate synthase, EC 4.2.3.4
   2-Dehydro-3-deoxy-D-arabino-heptonate 7-phosphate => 3-Dehydroquinate + Phosphate  (cytosol)
   Genes: WP_009709251.1 or WP_076523440.1

3. 3-dehydroquinate dehydratase, irreversible, EC 4.2.1.10
   3-Dehydroquinate => 3-Dehydroshikimate + H2O  (cytosol)
   Genes: WP_040387125.1

4. Shikimate dehydrogenase, EC 1.1.1.282
   3-Dehydroshikimate + H+ + NADPH <=> NADP+ + Shikimate  (cytosol)
   Genes: WP_009709502.1

5. Shikimate kinase, EC 2.7.1.71
   ATP + Shikimate => ADP + H+ + Shikimate 5-phosphate  (cytosol)
   Genes: WP_009709251.1

6. 3-phosphoshikimate 1-carboxyvinyltransferase, EC 2.5.1.19
   Phosphoenolpyruvate + Shikimate 5-phosphate <=> 5-O-(1-Carboxyvinyl)-3-phosphoshikimate + Phosphate  (cytosol)
   Genes: WP_076523442.1

7. Chorismate synthase, EC 4.2.3.5
   5-O-(1-Carboxyvinyl)-3-phosphoshikimate => Chorismate + Phosphate  (cytosol)
   Genes: WP_076522876.1

8. Anthranilate synthase, EC 4.1.3.27
   Chorismate + L-Glutamine => Anthranilate + L-Glutamate + H+ + Pyruvate  (cytosol)
   Genes: WP_084189822.1

9. Anthranilate phosphoribosyltransferase, EC 2.4.2.18
   Anthranilate + 5-Phospho-alpha-D-ribose 1-diphosphate => Diphosphate + N-(5-Phospho-D-ribosyl)anthranilate  (cytosol)
   Genes: WP_076522879.1

10. Phosphoribosylanthranilate isomerase (irreversible), EC 5.3.1.24
   N-(5-Phospho-D-ribosyl)anthranilate => 1-(2-Carboxyphenylamino)-1-deoxy-D-ribulose 5-phosphate  (cytosol)
   Genes: WP_076522882.1

11. Indole-3-glycerol-phosphate synthase, EC 4.1.1.48
   1-(2-Carboxyphenylamino)-1-deoxy-D-ribulose 5-phosphate + H+ => C'-(3-Indolyl)-glycerol 3-phosphate + CO2 + H2O  (cytosol)
   Genes: WP_076522881.1

12. Tryptophan synthase (indoleglycerol phosphate), EC 4.2.1.20
   C'-(3-Indolyl)-glycerol 3-phosphate + L-Serine => Glyceraldehyde 3-phosphate + H2O + L-Tryptophan  (cytosol)
   Genes: WP_009708544.1 and WP_009708545.1

13. Tryptophan synthase (indoleglycerol phosphate), EC 4.2.1.20
   C'-(3-Indolyl)-glycerol 3-phosphate => Glyceraldehyde 3-phosphate + Indole  (cytosol)
   Genes: WP_009708545.1

14. Tryptophan synthase (indole), EC 4.2.1.20
   Indole + L-Serine => H2O + L-Tryptophan  (cytosol)
   Genes: WP_009708544.1

15. Phenylalanine transaminase, EC 2.6.1.9
   2-Oxoglutarate + L-Phenylalanine <=> L-Glutamate + Phenylpyruvate  (cytosol)
   Genes: WP_076522884.1 or WP_076523942.1

16. Tyrosine transaminase, EC 2.6.1.1, 2.6.1.5, 2.6.1.57
   2-Oxoglutarate + L-Tyrosine <=> 3-(4-Hydroxyphenyl)pyruvate + L-Glutamate  (cytosol)
   Genes: WP_076522884.1 or WP_076523942.1

17. Indolepyruvate ferredoxin oxidoreductase (hydroxyphenylpyvurate)
   3-(4-Hydroxyphenyl)pyruvate + CoA + Ferredoxin (oxidized form 4:2) <=> CO2 + H+ + 4 Hydroxyphenylacetyl CoA C29H42N7O18P3S + Ferredoxin (reduced form 4:2)  (cytosol)

18. Indolepyruvate ferredoxin oxidoreductase
   CoA + Indolepyruvate + Ferredoxin (oxidized form 4:2) <=> CO2 + H+ + Ferredoxin (reduced form 4:2) + S-2-(indol-3-yl)acetyl-CoA  (cytosol)

19. Chorismate mutase, EC 5.4.99.5
   Chorismate => Prephenate  (cytosol)
   Genes: WP_009708218.1 or WP_009708536.1 or WP_009709878.1

20. Prephenate dehydrogenase, EC 1.3.1.12
   NAD+ + Prephenate => 3-(4-Hydroxyphenyl)pyruvate + CO2 + NADH  (cytosol)
   Genes: WP_076522886.1

21. Prephenate dehydratase, EC 4.2.1.91
   H+ + Prephenate => CO2 + H2O + Phenylpyruvate  (cytosol)
   Genes: WP_076524857.1

22. Quinate dehydrogenase, EC 1.1.1.282
   NAD+ + Quinate <=> 3-Dehydroquinate + 2 H+ + NADH  (cytosol)
   Genes: WP_009709502.1

23. Indole 3 pyruvate decarboxylase, EC 4.1.1.74
   H+ + Indolepyruvate <=> CO2 + Indole 3 acetaldehyde  (cytosol)

Subsystem: Tyrosine, Tryptophan, and Phenylalanine Metabolism